# Cell cycle organisation > mitosis and meiosis > sister chromatid separation > cohesin loading > SCC2-SCC4 adherin complex

Organism: Brachypodium distachyon
Source: MapMan bin assignment (PLAZA 5.0)

Cell cycle organisation > mitosis and meiosis > sister chromatid separation > cohesin loading > SCC2-SCC4 adherin complex > adherin (SCC2) (1):
- LOC100829557 (sister chromatid cohesion protein SCC2)

Cell cycle organisation > mitosis and meiosis > sister chromatid separation > cohesin loading > SCC2-SCC4 adherin complex > adherin (SCC4) (1):
LOC100845559

Identifier: 13.3.4.2.1
Parent bin: Cell cycle organisation > mitosis and meiosis > sister chromatid separation > cohesin loading
Child terms with annotated genes: Cell cycle organisation > mitosis and meiosis > sister chromatid separation > cohesin loading > SCC2-SCC4 adherin complex > adherin (SCC2) (1); Cell cycle organisation > mitosis and meiosis > sister chromatid separation > cohesin loading > SCC2-SCC4 adherin complex > adherin (SCC4) (1)
